Methylglyoxal degradation in Halcyon senegalensis

Class: Secondary metabolite metabolism. Proteins placed by automatic annotation (unreviewed entries).

Sub-pathway: (R)-lactate from methylglyoxal
Step 1 of 2: lactoylglutathione lyase (EC 4.4.1.5). Genes: Glo1 (HALSEN_R02199, A0A851YGE6)
  (R)-S-lactoylglutathione = methylglyoxal + glutathione [RHEA:19069]
